Organism: Lomentospora prolificans. Proteins placed by automatic annotation (unreviewed entries).

Member: molybdopterin synthase sulfurtransferase (EC 2.8.1.11); molybdopterin-synthase adenylyltransferase (EC 2.7.7.80). Genes: uba4 (jhhlp_007040, A0A2N3N1K8)
  [molybdopterin-synthase sulfur-carrier protein]-C-terminal Gly-Gly-AMP + S-sulfanyl-L-cysteinyl-[cysteine desulfurase] + AH2 = [molybdopterin-synthase sulfur-carrier protein]-C-terminal-Gly-aminoethanethioate + L-cysteinyl-[cysteine desulfurase] + A + AMP + 2 H(+) [RHEA:48612]
  [molybdopterin-synthase sulfur-carrier protein]-C-terminal Gly-Gly + ATP + H(+) = [molybdopterin-synthase sulfur-carrier protein]-C-terminal Gly-Gly-AMP + diphosphate [RHEA:43616]
Member: tRNA carboxymethyluridine synthase (EC 2.3.1.311). Genes: jhhlp_002839 (A0A2N3NF74)
  uridine(34) in tRNA + acetyl-CoA + S-adenosyl-L-methionine + H2O = 5-(carboxymethyl)uridine(34) in tRNA + 5'-deoxyadenosine + L-methionine + CoA + 2 H(+) [RHEA:61020]
Other members. Genes: jhhlp_005537 (A0A2N3N3C9), NCS6 (jhhlp_006452, A0A2N3N609), NCS2 (jhhlp_002152, A0A2N3NDA1), jhhlp_002490 (A0A2N3NE87), URM1 (jhhlp_002581, A0A2N3NEG8), jhhlp_002584 (A0A2N3NEK6), jhhlp_003364 (A0A2N3NGL0), jhhlp_001361 (A0A2N3NI04)

Pathway: 5-methoxycarbonylmethyl-2-thiouridine-tRNA biosynthesis (trna modification) in Lomentospora prolificans.
